Pathway: Pinene, camphor and geraniol degradation - Roseovarius sp. AK1035
KEGG pathway rok00907
Organism: Roseovarius sp. AK1035 (Prokaryotes > Bacteria > Alphaproteobacteria > Roseovarius)
Derived from the reference map by orthology, which does not show that the pathway is active here.
Class: Metabolism > Metabolism of terpenoids and polyketides

## Reactions
- 3-Hydroxy-3-(4-methylpent-3-en-1-yl)glutaryl-CoA => 7-Methyl-3-oxo-6-octenoyl-CoA. 3-Hydroxy-3-(4-methylpent-3-en-1-yl)glutaryl-CoA <=> 7-Methyl-3-oxo-6-octenoyl-CoA + Acetate (R08090, EC 4.1.3.4). Catalysed by hydroxymethylglutaryl-CoA lyase: RAK1035_3091.
- (2E)-5-Methylhexa-2,4-dienoyl-CoA => 3-Hydroxy-5-methylhex-4-enoyl-CoA. (2E)-5-Methylhexa-2,4-dienoyl-CoA + H2O <=> 3-Hydroxy-5-methylhex-4-enoyl-CoA (R08093, EC 4.2.1.17). Catalysed by 3-hydroxyacyl-CoA dehydrogenase / enoyl-CoA hydratase / 3-hydroxybutyryl-CoA epimerase: RAK1035_0791.
- 3-Hydroxy-5-methylhex-4-enoyl-CoA => 5-Methyl-3-oxo-4-hexenoyl-CoA. 3-Hydroxy-5-methylhex-4-enoyl-CoA + NAD+ <=> 5-Methyl-3-oxo-4-hexenoyl-CoA + NADH + H+ (R08094, EC 1.1.1.35). Catalysed by 3-hydroxyacyl-CoA dehydrogenase / enoyl-CoA hydratase / 3-hydroxybutyryl-CoA epimerase: RAK1035_0791.
- cis-2-Methyl-5-isopropylhexa-2,5-dienoyl-CoA => 3-Hydroxy-2,6-dimethyl-5-methylene-heptanoyl-CoA. cis-2-Methyl-5-isopropylhexa-2,5-dienoyl-CoA + H2O <=> 3-Hydroxy-2,6-dimethyl-5-methylene-heptanoyl-CoA (R06411, EC 4.2.1.17). Catalysed by 3-hydroxyacyl-CoA dehydrogenase / enoyl-CoA hydratase / 3-hydroxybutyryl-CoA epimerase: RAK1035_0791.
- trans-2-Methyl-5-isopropylhexa-2,5-dienoyl-CoA => 3-Hydroxy-2,6-dimethyl-5-methylene-heptanoyl-CoA. trans-2-Methyl-5-isopropylhexa-2,5-dienoyl-CoA + H2O <=> 3-Hydroxy-2,6-dimethyl-5-methylene-heptanoyl-CoA (R06412, EC 4.2.1.17). Catalysed by 3-hydroxyacyl-CoA dehydrogenase / enoyl-CoA hydratase / 3-hydroxybutyryl-CoA epimerase: RAK1035_0791.
